Hydrogen sulfide biosynthesis in Actinopolymorpha singaporensis

Class: Sulfur metabolism. Proteins placed by automatic annotation (unreviewed entries).

Sub-pathway: sulfite from sulfate
Step 2 of 3: adenylyl-sulfate kinase (EC 2.7.1.25). Genes: cysC (SAMN04489717_0493, A0A1H1LRS3)
  adenosine 5'-phosphosulfate + ATP = 3'-phosphoadenylyl sulfate + ADP + H(+) [RHEA:24152]
